A KEGG organism pathway
Organism: Roseimicrobium sp. ORNL1 (Prokaryotes > Bacteria > Verrucomicrobiota > Roseimicrobium)
The steps and any description are KEGG's general ones. This genome's genes are matched to them by orthology.

Genes:
- G5S37_29785: hypothetical protein [K03660; EC 3.2.2.-, 4.2.99.18]
- nth (G5S37_17920): endonuclease III [K10773; EC 3.2.2.-, 4.2.99.18]
- G5S37_09615: single-strand selective monofunctional uracil-DNA glycosylase [K10800; EC 3.2.2.-]
- G5S37_00915: A/G-specific adenine glycosylase [K03575; EC 3.2.2.31]
- G5S37_01420: DNA-3-methyladenine glycosylase [K03652; EC 3.2.2.21]
- G5S37_30755: Fpg/Nei family DNA glycosylase [K10563; EC 3.2.2.23, 4.2.99.18]
- G5S37_05465: DNA-3-methyladenine glycosylase 2 family protein [K13529; EC 3.2.2.21]
- G5S37_25155: DNA-3-methyladenine glycosylase I [K01246; EC 3.2.2.20]
- G5S37_17940: uracil-DNA glycosylase [K21929; EC 3.2.2.27]
- xth (G5S37_29560): exodeoxyribonuclease III [K01142; EC 3.1.11.2]
- polA (G5S37_18145): DNA polymerase I [K02335; EC 2.7.7.7]
- recJ (G5S37_01535): single-stranded-DNA-specific exonuclease RecJ [K07462; EC 3.1.-.-]
- ligA (G5S37_02070): NAD-dependent DNA ligase LigA [K01972; EC 6.5.1.2]

Name of this pathway: Base excision repair - Roseimicrobium sp. ORNL1
KEGG pathway roo03410
Class: Genetic Information Processing > Replication and repair

Base excision repair (BER) is the predominant DNA damage repair pathway for the processing of small base lesions, derived from oxidation and alkylation damages. BER is normally defined as DNA repair initiated by lesion-specific DNA glycosylases and completed by either of the two sub-pathways: short-patch BER where only one nucleotide is replaced and long-patch BER where 2-13 nucleotides are replaced. Each sub-pathway of BER relies on the formation of protein complexes that assemble at the site of the DNA lesion and facilitate repair in a coordinated fashion. This process of complex formation appears to provide an increase in specificity and efficiency to the BER pathway, thereby facilitating the maintenance of genome integrity by preventing the accumulation of highly toxic repair intermediates.
